Folate biosynthesis - Parasphaerochaeta coccoides
KEGG pathway scc00790
Organism: Parasphaerochaeta coccoides (Prokaryotes > Bacteria > Spirochaetota > Parasphaerochaeta)
Genes are placed on KEGG's reference pathway by orthology. The organism may not use every step.
Class: Metabolism > Metabolism of cofactors and vitamins

Reactions
* 7,8-Dihydroneopterin 3'-triphosphate => 7,8-Dihydroneopterin. 7,8-Dihydroneopterin 3'-triphosphate + 3 H2O <=> 7,8-Dihydroneopterin + 3 Orthophosphate (R04620, EC 3.1.3.1). Catalysed by alkaline phosphatase: Spico_0158.
* Dihydropteroate => Dihydrofolate. ATP + Dihydropteroate + L-Glutamate <=> ADP + Orthophosphate + Dihydrofolate (R02237, EC 6.3.2.12, 6.3.2.17). Catalysed by dihydrofolate synthase / folylpolyglutamate synthase: Spico_0900.
* GTP => (8S)-3',8-Cyclo-7,8-dihydroguanosine 5'-triphosphate. GTP + S-Adenosyl-L-methionine + Reduced acceptor <=> (8S)-3',8-Cyclo-7,8-dihydroguanosine 5'-triphosphate + 5'-Deoxyadenosine + L-Methionine + Acceptor (R09394, EC 4.1.99.22). Catalysed by GTP 3',8-cyclase: Spico_0410, Spico_0411.
* Tetrahydrofolate <=> THF-L-glutamate. ATP + Tetrahydrofolate + L-Glutamate <=> ADP + Orthophosphate + THF-L-glutamate (R00942, EC 6.3.2.17). Catalysed by dihydrofolate synthase / folylpolyglutamate synthase: Spico_0900.
* THF-polyglutamate <=> THF-polyglutamate. ATP + THF-polyglutamate(n) + L-Glutamate <=> ADP + Orthophosphate + THF-polyglutamate(n+1) (R04241, EC 6.3.2.17). Catalysed by dihydrofolate synthase / folylpolyglutamate synthase: Spico_0900.
